# Protein modification > lipidation > Cys-linked prenylation > type-I protein prenyltransferase heterodimer > subunit alpha

Organism: Schrenkiella parvula
Source: MapMan bin assignment (PLAZA 5.0)

Genes assigned to this bin (1):
- Sp7g13790

Identifier: 18.3.2.1.1
Parent bin: Protein modification > lipidation > Cys-linked prenylation > type-I protein prenyltransferase heterodimer
